beta-Lactam resistance - Moraxella bovis
KEGG pathway mboi01501
Organism: Moraxella bovis (Prokaryotes > Bacteria > other Gammaproteobacteria > Moraxella)
Genes are placed on KEGG's reference pathway by orthology. The organism may not use every step.
Class: Human Diseases > Drug resistance: antimicrobial

The beta-lactam antibiotics are the most widely used group of antibiotics, which exert their effect by interfering with the structural crosslinking of peptidoglycans in bacterial cell walls. Over the past decades, a rapid increase in the number of beta-lactam-resistant clinical isolates is observed. Bacterial resistance to beta-lactam antibiotics can be achieved by any of the following strategies: producing inactivating enzymes called beta-lactamases, altering the beta-lactam targets of penicillin-binding proteins (PBPs), reducing transport of beta-lactams into the periplasmic space via changes in porins, and using the mechanisms for exclusion of beta-lactams by way of efflux pumps. Resistance may result from intrinsic properties of organisms, through gene mutations, and through plasmid- and transposon-specified genes.

[Interactions and regulation (reference wiring, genes placed by orthology)]
* beta-Lactam antibiotics inhibits DQF64_03375 [mrcA], mrdA, DQF64_13845 [ftsI] and the complex of DQF64_04970 [acrB] + DQF64_04965 [acrA] + DQF64_11570 [tolC]/DQF64_04975 [oprM].
* beta-Lactam antibiotics indirectly activates DQF64_06905 [ampG] and DQF64_14110 [oppA] group (DQF64_14110 [oppA], DQF64_07450 [oppA], DQF64_07455 [oppA], DQF64_07445 [oppA], DQF64_07465 [oppB], DQF64_07470 [oppC], DQF64_07475 [oppF]).
* DQF64_14110 [oppA] group indirectly activates DQF64_08675 [nagZ].
* DQF64_06905 [ampG] indirectly activates DQF64_08675 [nagZ].

[Genes]
* DQF64_06905: MFS transporter [K08218]
* DQF64_08675: beta-N-acetylhexosaminidase [K01207; EC 3.2.1.52]
* DQF64_14110: oligopeptide ABC transporter substrate-binding protein OppA [K15580]
* DQF64_07450: oligopeptide ABC transporter substrate-binding protein OppA [K15580]
* DQF64_07455: oligopeptide ABC transporter substrate-binding protein OppA [K15580]
* DQF64_07445: oligopeptide ABC transporter substrate-binding protein OppA [K15580]
* DQF64_07465: oligopeptide ABC transporter permease OppB [K15581]
* DQF64_07470: oligopeptide ABC transporter permease OppC [K15582]
* DQF64_07475: ABC transporter ATP-binding protein [K10823, K15583]
* DQF64_04965: efflux RND transporter periplasmic adaptor subunit [K03585]
* DQF64_04970: hydrophobe/amphiphile efflux-1 family RND transporter [K18138]
* DQF64_04975: TolC family protein [K18139]
* DQF64_11570: TolC family protein [K12340]
* DQF64_03375: penicillin-binding protein 1A [K05366; EC 2.4.99.28, 3.4.16.4]
* mrdA (DQF64_09995): penicillin-binding protein 2 [K05515; EC 3.4.16.4]
* DQF64_13845: penicillin-binding protein 2 [K03587; EC 3.4.16.4]
